One subsystem of Gut microbiome atlas model msp_2014, a genome-scale metabolic model of unclassified Ruminococcaceae (metagenomic species pangenome msp_2014): 6 reactions.
The model file names no subsystems; reactions are grouped by the subsystem or pathway that their identifiers have in BiGG, VMH, KEGG or MetaCyc, so a group may be only a fragment of its pathway.

1. L-Valine:pyruvate aminotransferase, EC 2.6.1.66
   Pyruvate + L-Valine <-> L-Alanine + 3-Methyl-2-oxobutanoate  (cytosol)

2. (R)-2-Methylmalate hydro-lyase, EC 4.2.1.35
   D-Citramalate <-> H2O + Citraconate  (cytosol)

3. rxn02751
   H2O + Citraconate <-> D-erythro-3-Methylmalate  (cytosol)

4. 2-Isopropylmalate hydro-lyase, EC 4.2.1.33
   2-Isopropylmalate <-> H2O + 2-Isopropylmaleate  (cytosol)

5. 3-Isopropylmalate hydro-lyase, EC 4.2.1.33
   3-Isopropylmalate <-> H2O + 2-Isopropylmaleate  (cytosol)

6. 2-aceto-2-hydroxybutanoate synthase, EC 4.1.3.18
   Pyruvate + H+ + 2-Oxobutyrate -> CO2 + 2-Aceto-2-hydroxybutanoate  (cytosol)

Subsystem: Valine, leucine and isoleucine biosynthesis